L-histidine biosynthesis in Serpentinimonas maccroryi

Class: Amino-acid biosynthesis. Proteins placed by automatic annotation (unreviewed entries).

Sub-pathway: L-histidine from 5-phospho-alpha-D-ribose 1-diphosphate
Step 1 of 9: ATP phosphoribosyltransferase (EC 2.4.2.17). Genes: hisG (SMCB_1864, A0A060NQN5)
  1-(5-phospho-beta-D-ribosyl)-ATP + diphosphate = 5-phospho-alpha-D-ribose 1-diphosphate + ATP [RHEA:18473]
Step 2 of 9: phosphoribosyl-ATP diphosphatase (EC 3.6.1.31). Genes: hisE (SMCB_1541, A0A060NY07)
  1-(5-phospho-beta-D-ribosyl)-ATP + H2O = 1-(5-phospho-beta-D-ribosyl)-5'-AMP + diphosphate + H(+) [RHEA:22828]
Step 3 of 9: phosphoribosyl-AMP cyclohydrolase (EC 3.5.4.19); phosphoribosyl-ATP diphosphatase (EC 3.6.1.31). Genes: hisI (SMCB_1542, A0A060NQY1)
  1-(5-phospho-beta-D-ribosyl)-5'-AMP + H2O = 1-(5-phospho-beta-D-ribosyl)-5-[(5-phospho-beta-D-ribosylamino)methylideneamino]imidazole-4-carboxamide [RHEA:20049]
  1-(5-phospho-beta-D-ribosyl)-ATP + H2O = 1-(5-phospho-beta-D-ribosyl)-5'-AMP + diphosphate + H(+) [RHEA:22828]
Step 4 of 9: 1-(5-phosphoribosyl)-5-[(5-phosphoribosylamino)methylideneamino]imidazole-4-carboxamide isomerase (EC 5.3.1.16). Genes: hisA (SMCB_1849, A0A060NQM3)
  1-(5-phospho-beta-D-ribosyl)-5-[(5-phospho-beta-D-ribosylamino)methylideneamino]imidazole-4-carboxamide = 5-[(5-phospho-1-deoxy-D-ribulos-1-ylimino)methylamino]-1-(5-phospho-beta-D-ribosyl)imidazole-4-carboxamide [RHEA:15469]
Step 5 of 9: imidazole glycerol-phosphate synthase (EC 4.3.2.10). Genes: hisF (SMCB_1848, A0A060NND2)
  5-[(5-phospho-1-deoxy-D-ribulos-1-ylimino)methylamino]-1-(5-phospho-beta-D-ribosyl)imidazole-4-carboxamide + L-glutamine = D-erythro-1-(imidazol-4-yl)glycerol 3-phosphate + 5-amino-1-(5-phospho-beta-D-ribosyl)imidazole-4-carboxamide + L-glutamate + H(+) [RHEA:24793]
Step 5 of 9: imidazole glycerol-phosphate synthase (EC 4.3.2.10); glutaminase (EC 3.5.1.2). Genes: hisH (SMCB_1850, A0A060NWZ6)
  5-[(5-phospho-1-deoxy-D-ribulos-1-ylimino)methylamino]-1-(5-phospho-beta-D-ribosyl)imidazole-4-carboxamide + L-glutamine = D-erythro-1-(imidazol-4-yl)glycerol 3-phosphate + 5-amino-1-(5-phospho-beta-D-ribosyl)imidazole-4-carboxamide + L-glutamate + H(+) [RHEA:24793]
  L-glutamine + H2O = L-glutamate + NH4(+) [RHEA:15889]
Step 6 of 9: imidazoleglycerol-phosphate dehydratase (EC 4.2.1.19). Genes: hisB (SMCB_1851, A0A060NYW2)
  D-erythro-1-(imidazol-4-yl)glycerol 3-phosphate = 3-(imidazol-4-yl)-2-oxopropyl phosphate + H2O [RHEA:11040]
Step 7 of 9: histidinol-phosphate transaminase (EC 2.6.1.9). Genes: hisC (SMCB_1852, A0A060NRU0)
  L-histidinol phosphate + 2-oxoglutarate = 3-(imidazol-4-yl)-2-oxopropyl phosphate + L-glutamate [RHEA:23744]
Step 9 of 9: histidinol dehydrogenase (EC 1.1.1.23). Genes: hisD (SMCB_1863, A0A060NNE8)
  L-histidinol + 2 NAD(+) + H2O = L-histidine + 2 NADH + 3 H(+) [RHEA:20641]

Not placed at a step:
Other members. Genes: hisZ (SMCB_1365, A0A060NVK4)
